DTTP biosynthesis in Pseudodesulfovibrio piezophilus C1TLV30

Class: Pyrimidine metabolism. Proteins placed by automatic annotation (unreviewed entries).

Member: thymidylate synthase (FAD) (EC 2.1.1.148). Genes: thyX (BN4_20531, M1WYU5)
  dUMP + (6R)-5,10-methylene-5,6,7,8-tetrahydrofolate + NADPH + H(+) = dTMP + (6S)-5,6,7,8-tetrahydrofolate + NADP(+) [RHEA:29043]
